DTTP biosynthesis in Vibrio hangzhouensis

Class: Pyrimidine metabolism. Proteins placed by automatic annotation (unreviewed entries).

Member: thymidylate synthase (EC 2.1.1.45). Genes: thyA (SAMN04488244_103122, A0A1H5UFL4)
  dUMP + (6R)-5,10-methylene-5,6,7,8-tetrahydrofolate = 7,8-dihydrofolate + dTMP [RHEA:12104]
